Pathway: Glutathione metabolism - Schizophyllum commune
KEGG pathway scm00480
Organism: Schizophyllum commune (Eukaryotes > Fungi > Basidiomycetes > Agaricomycetes)
Genes are placed on KEGG's reference pathway by orthology. The organism may not use every step.
Class: Metabolism > Metabolism of other amino acids

Glutathione biosynthesis, glutamate => glutathione (module M00118, partly present):
(1) L-Glutamate => gamma-L-Glutamyl-L-cysteine. ATP + L-Glutamate + L-Cysteine <=> ADP + Orthophosphate + gamma-L-Glutamyl-L-cysteine (R00894, EC 6.3.2.2). Catalysed by glutamate---cysteine ligase catalytic subunit: SCHCODRAFT_02632126 (SCHCO_02632126).
(2) gamma-L-Glutamyl-L-cysteine => Glutathione. ATP + gamma-L-Glutamyl-L-cysteine + Glycine <=> ADP + Orthophosphate + Glutathione (R00497, EC 6.3.2.3). Catalysed by glutathione synthase: SCHCODRAFT_02614194 (SCHCO_02614194).

Further reactions:
* 5-Oxoproline => L-Glutamate. ATP + 5-Oxoproline + 2 H2O <=> ADP + Orthophosphate + L-Glutamate (R00251, EC 3.5.2.9). Catalysed by 5-oxoprolinase (ATP-hydrolysing): SCHCODRAFT_02630133 (SCHCO_02630133).
* NADPH + Glutathione disulfide => NADP+ + Glutathione. 2 Glutathione + NADP+ <=> Glutathione disulfide + NADPH + H+ (R00115, EC 1.8.1.7). Catalysed by glutathione reductase (NADPH): SCHCODRAFT_02604549 (SCHCO_02604549).
* Glutathione => Cys-Gly + L-Glutamate. Glutathione + H2O <=> Cys-Gly + L-Glutamate (R00494, EC 3.4.19.13). Catalysed by gamma-glutamyltranspeptidase / glutathione hydrolase: SCHCODRAFT_02482742 (SCHCO_02482742), SCHCODRAFT_02565008 (SCHCO_02565008), SCHCODRAFT_02612027 (SCHCO_02612027); gamma-glutamyltranspeptidase / glutathione hydrolase / leukotriene-C4 hydrolase: SCHCODRAFT_02635271 (SCHCO_02635271).
* Cys-Gly => Glycine + L-Cysteine. Cys-Gly + H2O <=> L-Cysteine + Glycine (R00899, EC 3.4.11.1, 3.4.13.-). Catalysed by cytosol aminopeptidase: SCHCODRAFT_02644493 (SCHCO_02644493); Cys-Gly metallodipeptidase DUG1: SCHCODRAFT_02628102 (SCHCO_02628102).
* Glutathione + L-Amino acid => (5-L-Glutamyl)-L-amino acid + Cys-Gly. Glutathione + L-Amino acid <=> Cys-Gly + (5-L-Glutamyl)-L-amino acid (R01262, EC 2.3.2.2). Catalysed by gamma-glutamyltranspeptidase / glutathione hydrolase: SCHCODRAFT_02482742, SCHCODRAFT_02565008, SCHCODRAFT_02612027; gamma-glutamyltranspeptidase / glutathione hydrolase / leukotriene-C4 hydrolase: SCHCODRAFT_02635271.
* RX + Glutathione => R-S-Glutathione. RX + Glutathione <=> Halide + R-S-Glutathione (R03522, EC 2.5.1.18). Catalysed by glutathione S-transferase: SCHCODRAFT_02500816 (SCHCO_02500816), SCHCODRAFT_02518677 (SCHCO_02518677), SCHCODRAFT_02518727 (SCHCO_02518727), SCHCODRAFT_02519283 (SCHCO_02519283), SCHCODRAFT_02618872 (SCHCO_02618872), SCHCODRAFT_02636100 (SCHCO_02636100), SCHCODRAFT_02636103 (SCHCO_02636103), SCHCODRAFT_02636130 (SCHCO_02636130), SCHCODRAFT_02636133 (SCHCO_02636133), SCHCODRAFT_02642617 (SCHCO_02642617), SCHCODRAFT_02643217 (SCHCO_02643217), SCHCODRAFT_02643269 (SCHCO_02643269), SCHCODRAFT_02753310 (SCHCO_02753310).
* R-S-Glutathione => R-S-Cysteinylglycine + L-Glutamate. R-S-Glutathione + H2O <=> R-S-Cysteinylglycine + L-Glutamate (R03916, EC 2.3.2.2). Catalysed by gamma-glutamyltranspeptidase / glutathione hydrolase: SCHCODRAFT_02482742, SCHCODRAFT_02565008, SCHCODRAFT_02612027; gamma-glutamyltranspeptidase / glutathione hydrolase / leukotriene-C4 hydrolase: SCHCODRAFT_02635271.
* R-S-Cysteinylglycine => S-Substituted L-cysteine + Glycine. R-S-Cysteinylglycine + H2O <=> S-Substituted L-cysteine + Glycine (R04951, EC 3.4.11.1, 3.4.13.-). Catalysed by cytosol aminopeptidase: SCHCODRAFT_02644493; Cys-Gly metallodipeptidase DUG1: SCHCODRAFT_02628102.
* Glutathione <=> Cys-Gly + 5-Oxoproline (R11861, EC 4.3.2.7). Catalysed by glutathione-specific gamma-glutamylcyclotransferase: SCHCODRAFT_02644964 (SCHCO_02644964).
* Glutathione => Glutathione disulfide. 2 Glutathione + ROOH <=> Glutathione disulfide + H2O + ROH (R12578, EC 1.11.1.27). Catalysed by glutaredoxin/glutathione-dependent peroxiredoxin: SCHCODRAFT_02620225 (SCHCO_02620225), SCHCODRAFT_02629507 (SCHCO_02629507).
* Tryparedoxin => Tryparedoxin disulfide. 2'-Deoxyribonucleoside diphosphate + Tryparedoxin disulfide + H2O <=> Ribonucleoside diphosphate + Tryparedoxin (R08363, EC 1.17.4.1). Catalysed by ribonucleoside-diphosphate reductase subunit M1: SCHCODRAFT_02616627 (SCHCO_02616627); ribonucleoside-diphosphate reductase subunit M2: SCHCODRAFT_01166019 (SCHCO_01166019), SCHCODRAFT_01174574 (SCHCO_01174574), SCHCODRAFT_02580814 (SCHCO_02580814).
* Trypanothione => Trypanothione disulfide. 2'-Deoxyribonucleoside diphosphate + Trypanothione disulfide + H2O <=> Ribonucleoside diphosphate + Trypanothione (R08364, EC 1.17.4.1). Catalysed by ribonucleoside-diphosphate reductase subunit M1: SCHCODRAFT_02616627; ribonucleoside-diphosphate reductase subunit M2: SCHCODRAFT_01166019, SCHCODRAFT_01174574, SCHCODRAFT_02580814.
* NADP+ => NADPH. Isocitrate + NADP+ <=> 2-Oxoglutarate + CO2 + NADPH + H+ (R00267, EC 1.1.1.42). Catalysed by isocitrate dehydrogenase: SCHCODRAFT_02637221 (SCHCO_02637221).
* NADP+ => NADPH. 6-Phospho-D-gluconate + NADP+ <=> D-Ribulose 5-phosphate + CO2 + NADPH + H+ (R01528, EC 1.1.1.44). Catalysed by 6-phosphogluconate dehydrogenase: SCHCODRAFT_02481197 (SCHCO_02481197), SCHCODRAFT_02612965 (SCHCO_02612965).
* NADP+ => NADPH. beta-D-Glucose 6-phosphate + NADP+ <=> D-Glucono-1,5-lactone 6-phosphate + NADPH + H+ (R02736, EC 1.1.1.363, 1.1.1.49). Catalysed by glucose-6-phosphate 1-dehydrogenase: SCHCODRAFT_02248442 (SCHCO_02248442), SCHCODRAFT_02621283 (SCHCO_02621283).
* L-Ornithine => Putrescine. L-Ornithine <=> Putrescine + CO2 (R00670, EC 4.1.1.17). Catalysed by ornithine decarboxylase: SCHCODRAFT_02605850 (SCHCO_02605850).
* Putrescine => Spermidine. S-Adenosylmethioninamine + Putrescine <=> 5'-Methylthioadenosine + Spermidine (R01920, EC 2.5.1.16). Catalysed by spermidine synthase / saccharopine dehydrogenase (NADP+, L-glutamate-forming): SCHCODRAFT_02542524 (SCHCO_02542524), SCHCODRAFT_02628453 (SCHCO_02628453).
* Cadaverine => Aminopropylcadaverine. S-Adenosylmethioninamine + Cadaverine <=> 5'-Methylthioadenosine + Aminopropylcadaverine (R08359, EC 2.5.1.16). Catalysed by spermidine synthase / saccharopine dehydrogenase (NADP+, L-glutamate-forming): SCHCODRAFT_02542524, SCHCODRAFT_02628453.
